RNA biosynthesis > transcriptional regulation > Homeobox  transcription factor superfamily > transcription factor (PINTOX)
Chlamydomonas reinhardtii, MapMan bin assignment (PLAZA 5.0)

Identifier: 15.5.3.10
Parent bin: RNA biosynthesis > transcriptional regulation > Homeobox  transcription factor superfamily

Genes assigned to this bin (1):
- CHLRE_03g200431v5 (uncharacterized protein)
